A KEGG organism pathway
Organism: Serpentinimonas raichei (Prokaryotes > Bacteria > Betaproteobacteria > Serpentinimonas)
Genes are placed on KEGG's reference pathway by orthology. The organism may not use every step.

Reactions
L-Glutamate => L-Glutamyl 5-phosphate. ATP + L-Glutamate <=> ADP + L-Glutamyl 5-phosphate (R00239, EC 2.7.2.11). Catalysed by glutamate 5-kinase: proB (SRAA_1615).
L-Glutamyl 5-phosphate => L-Glutamate 5-semialdehyde. L-Glutamate 5-semialdehyde + Orthophosphate + NADP+ <=> L-Glutamyl 5-phosphate + NADPH + H+ (R03313, EC 1.2.1.41). Catalysed by glutamate-5-semialdehyde dehydrogenase: proA (SRAA_2235).

The pathway described above: Carbapenem biosynthesis - Serpentinimonas raichei
KEGG pathway cbaa00332
Class: Metabolism > Biosynthesis of other secondary metabolites
